Pathway: Cobalamin transport and metabolism - Ruegeria sp. THAF33
KEGG pathway rut04980
Organism: Ruegeria sp. THAF33 (Prokaryotes > Bacteria > Alphaproteobacteria > Ruegeria)
Projected from a reference pathway through KEGG orthologs, so not all of it need apply to this organism.
Class: Organismal Systems > Digestive system

[Interactions and regulation (reference wiring, genes placed by orthology)]
- FIU92_02865 [MMAB] activates Cob(II)alamin by binding.
- Cobamide coenzyme activates scpA3.
- Cobamide coenzyme binds FIU92_04060 [MMAA].
- FIU92_04060 [MMAA] binds scpA3.

[Genes]
- FIU92_02865: Cob(I)yrinic acid a,c-diamide adenosyltransferase [K00798; EC 2.5.1.17]
- FIU92_04060: putative GTPase [K07588; EC 3.6.5.-]
- scpA3 (FIU92_11725): Methylmalonyl-CoA mutase [K01847; EC 5.4.99.2]
- yitJ1 (FIU92_07100): Bifunctional homocysteine S-methyltransferase/5,10-methylenetetrahydrofolate reductase [K00548; EC 2.1.1.13]
- acsE (FIU92_07950): 5-methyltetrahydrofolate:corrinoid/iron-sulfur protein co-methyltransferase [K00548; EC 2.1.1.13]
